A KEGG organism pathway
Organism: Halobacillus naozhouensis (Prokaryotes > Bacteria > Bacilli > Halobacillus)
Derived from the reference map by orthology, which does not show that the pathway is active here.

## Reaction sequence 1
(1) 5-Phospho-alpha-D-ribose 1-diphosphate + L-Glutamine => 5-Phosphoribosylamine. 5-Phosphoribosylamine + Diphosphate + L-Glutamate <=> L-Glutamine + 5-Phospho-alpha-D-ribose 1-diphosphate + H2O (R01072, EC 2.4.2.14). Catalysed by amidophosphoribosyltransferase: purF (P9989_03015).
(2) 5-Phosphoribosylamine => 5'-Phosphoribosylglycinamide. ATP + 5-Phosphoribosylamine + Glycine <=> ADP + Orthophosphate + 5'-Phosphoribosylglycinamide (R04144, EC 6.3.4.13). Catalysed by phosphoribosylamine---glycine ligase: purD (P9989_03035).
(3) 5'-Phosphoribosylglycinamide => 5'-Phosphoribosyl-N-formylglycinamide. 10-Formyltetrahydrofolate + 5'-Phosphoribosylglycinamide <=> Tetrahydrofolate + 5'-Phosphoribosyl-N-formylglycinamide (R04325, EC 2.1.2.2). Catalysed by phosphoribosylglycinamide formyltransferase 1: purN (P9989_03025).
(4) 5'-Phosphoribosyl-N-formylglycinamide => 2-(Formamido)-N1-(5'-phosphoribosyl)acetamidine. ATP + 5'-Phosphoribosyl-N-formylglycinamide + L-Glutamine + H2O <=> ADP + Orthophosphate + 2-(Formamido)-N1-(5'-phosphoribosyl)acetamidine + L-Glutamate (R04463, EC 6.3.5.3). Catalysed by phosphoribosylformylglycinamidine synthase subunit PurS: purS (P9989_03000); phosphoribosylformylglycinamidine synthase subunit PurQ / glutaminase: purQ (P9989_03005); phosphoribosylformylglycinamidine synthase subunit PurL: purL (P9989_03010).
(5) 2-(Formamido)-N1-(5'-phosphoribosyl)acetamidine => Aminoimidazole ribotide. ATP + 2-(Formamido)-N1-(5'-phosphoribosyl)acetamidine <=> ADP + Orthophosphate + Aminoimidazole ribotide (R04208, EC 6.3.3.1). Catalysed by phosphoribosylformylglycinamidine cyclo-ligase: purM (P9989_03020).
(6) Aminoimidazole ribotide => 5-Carboxyamino-1-(5-phospho-D-ribosyl)imidazole. ATP + Aminoimidazole ribotide + HCO3- <=> ADP + Orthophosphate + 5-Carboxyamino-1-(5-phospho-D-ribosyl)imidazole (R07404, EC 6.3.4.18). Catalysed by 5-(carboxyamino)imidazole ribonucleotide synthase: purK (P9989_02985).
(7) 5-Carboxyamino-1-(5-phospho-D-ribosyl)imidazole <=> 1-(5-Phospho-D-ribosyl)-5-amino-4-imidazolecarboxylate (R07405, EC 5.4.99.18). Catalysed by 5-(carboxyamino)imidazole ribonucleotide mutase: purE (P9989_02980).
(8) 1-(5-Phospho-D-ribosyl)-5-amino-4-imidazolecarboxylate <=> 1-(5'-Phosphoribosyl)-5-amino-4-(N-succinocarboxamide)-imidazole. ATP + 1-(5-Phospho-D-ribosyl)-5-amino-4-imidazolecarboxylate + L-Aspartate <=> ADP + Orthophosphate + 1-(5'-Phosphoribosyl)-5-amino-4-(N-succinocarboxamide)-imidazole (R04591, EC 6.3.2.6). Catalysed by phosphoribosylaminoimidazole-succinocarboxamide synthase: P9989_02995.
(9) 1-(5'-Phosphoribosyl)-5-amino-4-(N-succinocarboxamide)-imidazole <=> 1-(5'-Phosphoribosyl)-5-amino-4-imidazolecarboxamide. 1-(5'-Phosphoribosyl)-5-amino-4-(N-succinocarboxamide)-imidazole <=> Fumarate + 1-(5'-Phosphoribosyl)-5-amino-4-imidazolecarboxamide (R04559, EC 4.3.2.2). Catalysed by adenylosuccinate lyase: purB (P9989_02990).
(10) 1-(5'-Phosphoribosyl)-5-amino-4-imidazolecarboxamide => 1-(5'-Phosphoribosyl)-5-formamido-4-imidazolecarboxamide. 10-Formyltetrahydrofolate + 1-(5'-Phosphoribosyl)-5-amino-4-imidazolecarboxamide <=> Tetrahydrofolate + 1-(5'-Phosphoribosyl)-5-formamido-4-imidazolecarboxamide (R04560, EC 2.1.2.3). Catalysed by phosphoribosylaminoimidazolecarboxamide formyltransferase / IMP cyclohydrolase: purH (P9989_03030).
(11) 1-(5'-Phosphoribosyl)-5-formamido-4-imidazolecarboxamide <=> IMP. IMP + H2O <=> 1-(5'-Phosphoribosyl)-5-formamido-4-imidazolecarboxamide (R01127, EC 3.5.4.10). Catalysed by phosphoribosylaminoimidazolecarboxamide formyltransferase / IMP cyclohydrolase: purH.

## Reaction sequence 2
(1) IMP => Xanthosine 5'-phosphate. IMP + NAD+ + H2O <=> Xanthosine 5'-phosphate + NADH + H+ (R01130, EC 1.1.1.205). Catalysed by IMP dehydrogenase: guaB (P9989_00040).
(2) Xanthosine 5'-phosphate => GMP. ATP + Xanthosine 5'-phosphate + Ammonia <=> AMP + Diphosphate + GMP (R01230, EC 6.3.5.2). Catalysed by GMP synthase (glutamine-hydrolysing): guaA (P9989_02955). Alternatively: ATP + Xanthosine 5'-phosphate + L-Glutamine + H2O <=> AMP + Diphosphate + GMP + L-Glutamate (R01231, EC 6.3.5.2). Catalysed by GMP synthase (glutamine-hydrolysing): guaA.
(3) GMP <=> GDP. ATP + GMP <=> ADP + GDP (R00332, EC 2.7.4.8). Catalysed by guanylate kinase: gmk (P9989_10130).
(4) GDP <=> GTP. ATP + GDP <=> ADP + GTP (R00330, EC 2.7.4.6). Catalysed by nucleoside-diphosphate kinase: ndk (P9989_11855).

## Reaction sequence 3
(1) IMP => N6-(1,2-Dicarboxyethyl)-AMP. GTP + IMP + L-Aspartate <=> GDP + Orthophosphate + N6-(1,2-Dicarboxyethyl)-AMP (R01135, EC 6.3.4.4). Catalysed by adenylosuccinate synthase: P9989_21245.
(2) N6-(1,2-Dicarboxyethyl)-AMP => AMP. N6-(1,2-Dicarboxyethyl)-AMP <=> Fumarate + AMP (R01083, EC 4.3.2.2). Catalysed by adenylosuccinate lyase: purB.
(3) AMP <=> ADP. ATP + AMP <=> 2 ADP (R00127, EC 2.7.4.3). Catalysed by adenylate kinase: P9989_00970.
(4) ADP <=> ATP. ATP + NDP <=> ADP + Nucleoside triphosphate (R00331, EC 2.7.4.6). Catalysed by nucleoside-diphosphate kinase: ndk.

## Reaction sequence 4
(1) ADP => dADP. dADP + Thioredoxin disulfide + H2O <=> Thioredoxin + ADP (R02017, EC 1.17.4.1). Catalysed by ribonucleoside-diphosphate reductase alpha chain: P9989_01935, P9989_12550; ribonucleoside-diphosphate reductase beta chain: P9989_16680, P9989_01930.
(2) dADP <=> dATP. ATP + dADP <=> ADP + dATP (R01137, EC 2.7.4.6). Catalysed by nucleoside-diphosphate kinase: ndk.
(3) New starting compound: GDP => dGDP. dGDP + Thioredoxin disulfide + H2O <=> GDP + Thioredoxin (R02019, EC 1.17.4.1). Catalysed by ribonucleoside-diphosphate reductase alpha chain: P9989_01935, P9989_12550; ribonucleoside-diphosphate reductase beta chain: P9989_16680, P9989_01930.
(4) dGDP <=> dGTP. ATP + dGDP <=> ADP + dGTP (R01857, EC 2.7.4.6). Catalysed by nucleoside-diphosphate kinase: ndk.
(5) New starting compound: CDP => dCDP. dCDP + Thioredoxin disulfide + H2O <=> Thioredoxin + CDP (R02024, EC 1.17.4.1). Catalysed by ribonucleoside-diphosphate reductase alpha chain: P9989_01935, P9989_12550; ribonucleoside-diphosphate reductase beta chain: P9989_16680, P9989_01930.
(6) dCDP => dCTP. ATP + dCDP <=> ADP + dCTP (R02326, EC 2.7.4.6). Catalysed by nucleoside-diphosphate kinase: ndk.
(7) New starting compound: UDP => dUDP. dUDP + Thioredoxin disulfide + H2O <=> Thioredoxin + UDP (R02018, EC 1.17.4.1). Catalysed by ribonucleoside-diphosphate reductase alpha chain: P9989_01935, P9989_12550; ribonucleoside-diphosphate reductase beta chain: P9989_16680, P9989_01930.
(8) dUDP => dUTP. ATP + dUDP <=> ADP + dUTP (R02331, EC 2.7.4.6). Catalysed by nucleoside-diphosphate kinase: ndk.

## Reaction sequence 5 (genes listed for only part of it)
(1) GMP => Guanosine. Reaction R01227. No gene is listed for this step.
(2) Guanosine <=> Guanine. Guanosine + Orthophosphate <=> Guanine + alpha-D-Ribose 1-phosphate (R02147, EC 2.4.2.1). Catalysed by purine-nucleoside phosphorylase: P9989_12190; purine-nucleoside phosphorylase: deoD (P9989_14490); purine-nucleoside/S-methyl-5'-thioadenosine phosphorylase / adenosine deaminase: pgeF (P9989_09980).
(3) Guanine => Xanthine. Guanine + H2O <=> Xanthine + Ammonia (R01676, EC 3.5.4.3). Catalysed by guanine deaminase: P9989_02810.
(4) Xanthine => Urate. Reaction R02103 or R02107. No gene is listed for this step.

## Further reactions
Adenosine => Inosine. Adenosine + H2O <=> Inosine + Ammonia (R01560, EC 3.5.4.4). Catalysed by purine-nucleoside/S-methyl-5'-thioadenosine phosphorylase / adenosine deaminase: pgeF.
Inosine <=> Hypoxanthine. Inosine + Orthophosphate <=> Hypoxanthine + alpha-D-Ribose 1-phosphate (R01863, EC 2.4.2.1). Catalysed by purine-nucleoside phosphorylase: P9989_12190; purine-nucleoside phosphorylase: deoD; purine-nucleoside/S-methyl-5'-thioadenosine phosphorylase / adenosine deaminase: pgeF.
D-Ribose 5-phosphate => 5-Phospho-alpha-D-ribose 1-diphosphate. ATP + D-Ribose 5-phosphate <=> AMP + 5-Phospho-alpha-D-ribose 1-diphosphate (R01049, EC 2.7.6.1). Catalysed by ribose-phosphate pyrophosphokinase: P9989_00480.
1-(5'-Phosphoribosyl)-5-amino-4-imidazolecarboxamide <=> 5-Amino-4-imidazolecarboxyamide. 1-(5'-Phosphoribosyl)-5-amino-4-imidazolecarboxamide + Diphosphate <=> 5-Amino-4-imidazolecarboxyamide + 5-Phospho-alpha-D-ribose 1-diphosphate (R04378, EC 2.4.2.7). Catalysed by adenine phosphoribosyltransferase: P9989_13245.
Adenine => Hypoxanthine. Adenine + H2O <=> Hypoxanthine + Ammonia (R01244, EC 3.5.4.2). Catalysed by adenine deaminase: ade (P9989_01455), P9989_03040.
Hypoxanthine => IMP. IMP + Diphosphate <=> Hypoxanthine + 5-Phospho-alpha-D-ribose 1-diphosphate (R01132, EC 2.4.2.8). Catalysed by hypoxanthine phosphoribosyltransferase: hpt (P9989_00575).
Adenine <=> Deoxyadenosine. Deoxyadenosine + Orthophosphate <=> Adenine + 2-Deoxy-D-ribose 1-phosphate (R02557, EC 2.4.2.1). Catalysed by purine-nucleoside phosphorylase: P9989_12190; purine-nucleoside phosphorylase: deoD.
Deoxyadenosine => dAMP. ATP + Deoxyadenosine <=> ADP + dAMP (R02089, EC 2.7.1.76). Catalysed by deoxyadenosine/deoxycytidine kinase: P9989_00070.
dAMP <=> dADP. ATP + dAMP <=> ADP + dADP (R01547, EC 2.7.4.3). Catalysed by adenylate kinase: P9989_00970.
Deoxyinosine <=> Hypoxanthine. Deoxyinosine + Orthophosphate <=> Hypoxanthine + 2-Deoxy-D-ribose 1-phosphate (R02748, EC 2.4.2.1). Catalysed by purine-nucleoside phosphorylase: P9989_12190; purine-nucleoside phosphorylase: deoD.
AMP <=> Adenine. AMP + Diphosphate <=> Adenine + 5-Phospho-alpha-D-ribose 1-diphosphate (R00190, EC 2.4.2.7). Catalysed by adenine phosphoribosyltransferase: P9989_13245.
Inosine => Hypoxanthine. Inosine + H2O <=> Hypoxanthine + D-Ribose (R01770, EC 3.2.2.1). Catalysed by purine nucleosidase: P9989_08710, P9989_11320, P9989_02720.
Adenosine => Adenine. Adenosine + H2O <=> Adenine + D-Ribose (R01245, EC 3.2.2.1). Catalysed by purine nucleosidase: P9989_08710, P9989_11320, P9989_02720.
Adenosine <=> Adenine. Adenosine + Orthophosphate <=> Adenine + alpha-D-Ribose 1-phosphate (R01561, EC 2.4.2.1). Catalysed by purine-nucleoside phosphorylase: P9989_12190; purine-nucleoside phosphorylase: deoD; purine-nucleoside/S-methyl-5'-thioadenosine phosphorylase / adenosine deaminase: pgeF.
Xanthine => Xanthosine 5'-phosphate. Xanthosine 5'-phosphate + Diphosphate <=> Xanthine + 5-Phospho-alpha-D-ribose 1-diphosphate (R02142, EC 2.4.2.22, 2.4.2.8). Catalysed by hypoxanthine phosphoribosyltransferase: hpt; xanthine phosphoribosyltransferase: P9989_03555.
Xanthosine => Xanthine. Xanthosine + H2O <=> Xanthine + D-Ribose (R02143, EC 3.2.2.1). Catalysed by purine nucleosidase: P9989_08710, P9989_11320, P9989_02720.
Xanthosine <=> Xanthine. Xanthosine + Orthophosphate <=> Xanthine + alpha-D-Ribose 1-phosphate (R02297, EC 2.4.2.1). Catalysed by purine-nucleoside phosphorylase: P9989_12190; purine-nucleoside phosphorylase: deoD.
Allantoate => (S)-Ureidoglycine. Allantoate + H2O <=> (S)-Ureidoglycine + Ammonia + CO2 (R02423, EC 3.5.3.9). Catalysed by allantoate deiminase: P9989_16325.
GMP => IMP. IMP + Ammonia + NADP+ <=> GMP + NADPH + H+ (R01134, EC 1.7.1.7). Catalysed by GMP reductase: guaC (P9989_06550).
Guanosine => Guanine. Guanosine + H2O <=> Guanine + D-Ribose (R01677, EC 3.2.2.1). Catalysed by purine nucleosidase: P9989_08710, P9989_11320, P9989_02720.
Guanine => GMP. GMP + Diphosphate <=> Guanine + 5-Phospho-alpha-D-ribose 1-diphosphate (R01229, EC 2.4.2.22, 2.4.2.8). Catalysed by hypoxanthine phosphoribosyltransferase: hpt; xanthine phosphoribosyltransferase: P9989_03555.
dGTP => dGMP. dGTP + H2O <=> dGMP + Diphosphate (R01855, EC 3.6.1.-). Catalysed by XTP/dITP diphosphohydrolase: P9989_13630.
Deoxyguanosine <=> dGMP. ATP + Deoxyguanosine <=> ADP + dGMP (R01967, EC 2.7.1.113). Catalysed by deoxyguanosine kinase: P9989_00075.
dGMP <=> dGDP. ATP + dGMP <=> ADP + dGDP (R02090, EC 2.7.4.8). Catalysed by guanylate kinase: gmk.
N6-Succino-2-amino-2'-deoxyadenylate => dZMP. N6-Succino-2-amino-2'-deoxyadenylate <=> dZMP + Fumarate (R12851, EC 4.3.2.2). Catalysed by adenylosuccinate lyase: purB.
dZMP => dZDP. dZMP + ATP <=> dZDP + ADP (R12852, EC 2.7.4.8). Catalysed by guanylate kinase: gmk.
dZDP => dZTP. dZDP + ATP <=> dZTP + ADP (R12853, EC 2.7.4.6). Catalysed by nucleoside-diphosphate kinase: ndk.
Deoxyguanosine <=> Guanine. Deoxyguanosine + Orthophosphate <=> Guanine + 2-Deoxy-D-ribose 1-phosphate (R01969, EC 2.4.2.1). Catalysed by purine-nucleoside phosphorylase: P9989_12190; purine-nucleoside phosphorylase: deoD.
GTP => Guanosine 3'-diphosphate 5'-triphosphate. ATP + GTP <=> AMP + Guanosine 3'-diphosphate 5'-triphosphate (R00429, EC 2.7.6.5). Catalysed by GTP diphosphokinase / guanosine-3',5'-bis(diphosphate) 3'-diphosphatase: P9989_13240; GTP pyrophosphokinase: P9989_07400.
Guanosine 3',5'-bis(diphosphate) <=> GDP. Guanosine 3',5'-bis(diphosphate) + H2O <=> GDP + Diphosphate (R00336, EC 3.1.7.2). Catalysed by GTP diphosphokinase / guanosine-3',5'-bis(diphosphate) 3'-diphosphatase: P9989_13240.
ITP => IDP. ITP + H2O <=> IDP + Orthophosphate (R00719, EC 3.6.1.73). Catalysed by inosine/xanthosine triphosphatase: P9989_14205.
IDP <=> ITP. ATP + IDP <=> ADP + ITP (R00722, EC 2.7.4.6). Catalysed by nucleoside-diphosphate kinase: ndk.
ITP => IMP. ITP + H2O <=> IMP + Diphosphate (R00720, EC 3.6.1.66). Catalysed by XTP/dITP diphosphohydrolase: P9989_13630.
ADP-ribose => D-Ribose 5-phosphate. ADP-ribose + H2O <=> AMP + D-Ribose 5-phosphate (R01054, EC 3.6.1.13, 3.6.1.-). Catalysed by ADP-ribose diphosphatase: P9989_12225.
alpha-D-Ribose 1-phosphate <=> D-Ribose 5-phosphate (R01057, EC 5.4.2.2, 5.4.2.7). Catalysed by phosphoglucomutase: P9989_15810; phosphopentomutase: deoB (P9989_12195).
XTP => Xanthosine 5'-phosphate. XTP + H2O <=> Xanthosine 5'-phosphate + Diphosphate (R02720, EC 3.6.1.66). Catalysed by XTP/dITP diphosphohydrolase: P9989_13630.
dIDP <=> dITP. ATP + dIDP <=> ADP + dITP (R03530, EC 2.7.4.6). Catalysed by nucleoside-diphosphate kinase: ndk.
dITP => 2'-Deoxyinosine 5'-phosphate. dITP + H2O <=> 2'-Deoxyinosine 5'-phosphate + Diphosphate (R03531, EC 3.6.1.66). Catalysed by XTP/dITP diphosphohydrolase: P9989_13630.
2',3'-Cyclic AMP => 3'-AMP. 2',3'-Cyclic AMP + H2O <=> 3'-AMP (R03537, EC 3.1.4.16). Catalysed by 2',3'-cyclic-nucleotide 2'-phosphodiesterase: P9989_10770.
2',3'-Cyclic GMP => Guanosine 3'-phosphate. 2',3'-Cyclic GMP + H2O <=> Guanosine 3'-phosphate (R05135, EC 3.1.4.16). Catalysed by 2',3'-cyclic-nucleotide 2'-phosphodiesterase: P9989_10770.
Sulfate => Adenylyl sulfate. ATP + Sulfate <=> Diphosphate + Adenylyl sulfate (R00529, EC 2.7.7.4). Catalysed by sulfate adenylyltransferase: sat (P9989_13585).
Adenylyl sulfate => 3'-Phosphoadenylyl sulfate. ATP + Adenylyl sulfate <=> ADP + 3'-Phosphoadenylyl sulfate (R00509, EC 2.7.1.25). Catalysed by adenylylsulfate kinase: cysC (P9989_13580), cysC (P9989_03195).

The pathway described above: Purine metabolism - Halobacillus naozhouensis
KEGG pathway hnz00230
Class: Metabolism > Nucleotide metabolism

## Modules complete in this genome
De novo purine biosynthesis, PRPP + glutamine => IMP (M00048)
Adenine ribonucleotide biosynthesis, IMP => ADP,ATP (M00049)
Guanine ribonucleotide biosynthesis, IMP => GDP,GTP (M00050)
Deoxyribonucleotide biosynthesis, ADP/GDP/CDP/UDP => dATP/dGTP/dCTP/dUTP (M00053)
PRPP biosynthesis, ribose-5P => PRPP (M00005)
